Organism: Azospirillum cavernae. Proteins placed by automatic annotation (unreviewed entries).

Other members. Genes: nifE (D3877_18825, A0A418VY63), nifN (D3877_18820, A0A418VZ87), nifB (D3877_08000, A0A418W5F6)

Pathway: Fe-Mo cofactor biosynthesis (cofactor biosynthesis) in Azospirillum cavernae.
